Phosphonate and phosphinate metabolism in Xenopus laevis
Subsystem of Path2Models BMID000000140919, a genome-scale metabolic model of Xenopus laevis. It holds 2 reactions and 3 genes.
The model assigns no subsystems; reactions are grouped by the KEGG pathway of their KEGG reaction, so a group may be only a fragment of its pathway. Arrows are two-way because the pipeline did not curate directions.

reaction | equation | compartment | EC | gene rule | PMID
CMP-2-aminoethylphosphonate:1,2-diacylglycerol ethanolaminephosphotransferase | H(+) + CMP + Diacylglyceryl-2-aminoethylphosphonate <-> 1,2-diacyl-sn-glycerol + CMP-2-aminoethylphosphonate | intracellular | 2.7.8.1 | cept1.S or selenoi.L | -
CTP:ethanolamine-phosphate cytidylyltransferase | H(+) + diphosphate(3-) + CMP-2-aminoethylphosphonate <-> (2-aminoethyl)phosphonic acid zwitterion + CTP(3-) | intracellular | 2.7.7.14 | pcyt2.L | -

Genes: pcyt2.L, cept1.S, selenoi.L